Cofactor and Prosthetic Group Biosynthesis in Nocardia arthritidis NBRC 100137
Subsystem of EMBL GEMs Nocardia arthritidis NBRC 100137, a genome-scale metabolic model of Nocardia arthritidis NBRC 100137. It holds 116 reactions and 120 genes.
The model file names no subsystems; reactions are grouped by the subsystem or pathway that their identifiers have in BiGG, VMH, KEGG or MetaCyc, so a group may be only a fragment of its pathway.

- Chorismate + L-Glutamine => 4-amino-4-deoxychorismate + L-Glutamate in the cytosol. 4-amino-4-deoxychorismate synthase (EC 2.6.1.85), encoded by WP_084466789.1 or (WP_063050392.1 and WP_084466788.1).
- 4-amino-4-deoxychorismate => 4-Aminobenzoate + H+ + Pyruvate in the cytosol. 4-aminobenzoate synthase (EC 4.1.3.38), encoded by WP_063052324.1 or WP_063053667.1 or WP_084466789.1.
- 4-Aminobenzoate + 6-hydroxymethyl-dihydropterin pyrophosphate => Dihydropteroate + Diphosphate in the cytosol. Dihydropteroate synthase (EC 2.5.1.15), encoded by WP_063050911.1 or WP_063051102.1.
- ATP + Dihydropteroate + L-Glutamate => ADP + 7,8-Dihydrofolate + H+ + Phosphate in the cytosol. Dihydrofolate synthase (EC 6.3.2.17), encoded by WP_063053966.1.
- 7,8-Dihydrofolate + H+ + Nicotinamide adenine dinucleotide phosphate - reduced <=> Nicotinamide adenine dinucleotide phosphate + 5,6,7,8-Tetrahydrofolate in the cytosol. Dihydrofolate reductase (EC 1.5.1.3), encoded by WP_063052894.1.
- Glyceraldehyde 3-phosphate + H+ + Pyruvate => CO2 + 1-deoxy-D-xylulose 5-phosphate in the cytosol. 1-deoxy-D-xylulose 5-phosphate synthase (EC 2.2.1.7), encoded by WP_063050131.1.
- 1-deoxy-D-xylulose 5-phosphate + H+ + Nicotinamide adenine dinucleotide phosphate - reduced => 2-C-methyl-D-erythritol 4-phosphate + Nicotinamide adenine dinucleotide phosphate in the cytosol. 1-deoxy-D-xylulose reductoisomerase (EC 1.1.1.267), encoded by WP_063050692.1.
- 2-C-methyl-D-erythritol 4-phosphate + CTP + H+ => 4-(cytidine 5'-diphospho)-2-C-methyl-D-erythritol + Diphosphate in the cytosol. 2-C-methyl-D-erythritol 4-phosphate cytidylyltransferase (EC 2.7.7.60), encoded by WP_063049377.1.
- 4-(cytidine 5'-diphospho)-2-C-methyl-D-erythritol + ATP => 2-phospho-4-(cytidine 5'-diphospho)-2-C-methyl-D-erythritol + ADP + H+ in the cytosol. 4-(cytidine 5'-diphospho)-2-C-methyl-D-erythritol kinase (EC 2.7.1.148), encoded by WP_063052630.1.
- 2-phospho-4-(cytidine 5'-diphospho)-2-C-methyl-D-erythritol => 2-C-methyl-D-erythritol 2,4-cyclodiphosphate + CMP in the cytosol. 2-C-methyl-D-erythritol 2,4-cyclodiphosphate synthase (EC 4.6.1.12), encoded by WP_062968866.1.
- 2-C-methyl-D-erythritol 2,4-cyclodiphosphate + Nicotinamide adenine dinucleotide - reduced => 1-hydroxy-2-methyl-2-(E)-butenyl 4-diphosphate + H2O + Nicotinamide adenine dinucleotide in the cytosol. 2C-methyl-D-erythritol 2,4 cyclodiphosphate dehydratase, encoded by WP_063050694.1.
- H+ + 1-hydroxy-2-methyl-2-(E)-butenyl 4-diphosphate + Nicotinamide adenine dinucleotide - reduced => Dimethylallyl diphosphate + H2O + Nicotinamide adenine dinucleotide in the cytosol. 1-hydroxy-2-methyl-2-(E)-butenyl 4-diphosphate reductase (dmpp) (EC 1.17.1.2), encoded by WP_040866056.1 or WP_063051223.1.
- Dimethylallyl diphosphate + Isopentenyl diphosphate => Geranyl diphosphate + Diphosphate in the cytosol. Dimethylallyltranstransferase (EC 2.5.1.1), encoded by WP_063052522.1 or WP_063054037.1.
- Geranyl diphosphate + Isopentenyl diphosphate => Farnesyl diphosphate + Diphosphate in the cytosol. Geranyltranstransferase (EC 2.5.1.10), encoded by WP_062972490.1 or WP_063052522.1 or WP_084466854.1.
- Farnesyl diphosphate + 5 Isopentenyl diphosphate => All-trans-Octaprenyl diphosphate + 5 Diphosphate in the cytosol. Octaprenyl pyrophosphate synthase (EC 2.5.1.90), encoded by WP_063051694.1 or WP_063052522.1.
- 1,4-Dihydroxy-2-naphthoate + All-trans-Octaprenyl diphosphate => 2-Demethylmenaquinone 8 + CO2 + H+ + Diphosphate in the cytosol. 1,4-dihydroxy-2-naphthoate octaprenyltransferase, encoded by WP_063051619.1.
- 2-Demethylmenaquinone 8 + S-Adenosyl-L-methionine => S-Adenosyl-L-homocysteine + H+ + Menaquinone 8 in the cytosol. S-adenosylmethione:2-demethylmenaquinone methyltransferase, encoded by WP_063048439.1 or WP_063050503.1.
- Isopentenyl diphosphate <=> Dimethylallyl diphosphate in the cytosol. Isopentenyl-diphosphate D-isomerase (EC 5.3.3.2), encoded by WP_063050450.1 or WP_063053877.1.
- H+ + 1-hydroxy-2-methyl-2-(E)-butenyl 4-diphosphate + Nicotinamide adenine dinucleotide - reduced => H2O + Isopentenyl diphosphate + Nicotinamide adenine dinucleotide in the cytosol. 1-hydroxy-2-methyl-2-(E)-butenyl 4-diphosphate reductase (ipdp) (EC 1.17.1.2), encoded by WP_040866056.1 or WP_063051223.1.
- 1-deoxy-D-xylulose 5-phosphate + Nicotinamide adenine dinucleotide + O-Phospho-4-hydroxy-L-threonine => CO2 + H+ + 2 H2O + Nicotinamide adenine dinucleotide - reduced + Pyridoxine 5'-phosphate + Phosphate in the cytosol. Pyridoxine 5'-phosphate synthase, no gene assigned.
- O2 + Pyridoxine 5'-phosphate => Hydrogen peroxide + Pyridoxal 5'-phosphate in the cytosol. Pyridoxine 5'-phosphate oxidase (EC 1.4.3.5), encoded by WP_063053215.1.
- D-Alanine + Pyridoxal 5'-phosphate => Pyridoxamine 5'-phosphate + Pyruvate in the cytosol. D-alanine transaminase, no gene assigned.
- H2O + Pyridoxamine 5'-phosphate => Phosphate + Pyridoxamine in the cytosol. Hypothetical enyme (EC 3.1.3.74), encoded by WP_063049608.1.
- H2O + O2 + Pyridoxamine 5'-phosphate => Hydrogen peroxide + Ammonium + Pyridoxal 5'-phosphate in the cytosol. Pyridoxamine 5'-phosphate oxidase (EC 1.4.3.5), encoded by WP_063053215.1.
- H2O + Pyridoxal 5'-phosphate => Phosphate + Pyridoxal in the cytosol. Pyridoxal 5-phosphate phosphatase (EC 3.1.3.74), encoded by WP_063049608.1 or WP_084466401.1.
- ATP + Pyridoxal => ADP + H+ + Pyridoxal 5'-phosphate in the cytosol. Pyridoxal kinase (EC 2.7.1.35), no gene assigned.
- H2O + Pyridoxine 5'-phosphate => Phosphate + Pyridoxine in the cytosol. Pyridoxine 5-phosphate phosphatase (EC 3.1.3.74), encoded by WP_063049608.1.
- ATP + L-Cysteine + 1-deoxy-D-xylulose 5-phosphate + L-Tyrosine => 4-Methyl-5-(2-phosphoethyl)-thiazole + L-Alanine + AMP + CO2 + H+ + H2O + Diphosphate + 4-Hydroxy-benzyl alcohol in the cytosol. Thiazole phosphate synthesis, encoded by WP_040870696.1 or WP_063049600.1 or WP_063049601.1.
- 2-Methyl-4-amino-5-hydroxymethylpyrimidine diphosphate + 4-Methyl-5-(2-phosphoethyl)-thiazole + H+ => Diphosphate + Thiamin monophosphate in the cytosol. Thiamine-phosphate diphosphorylase (EC 2.5.1.3), encoded by WP_063048372.1 or WP_063049602.1.
- ATP + Thiamin monophosphate => ADP + Thiamine diphosphate in the cytosol. Thiamine-phosphate kinase (EC 2.7.4.16), encoded by WP_063050632.1.
- 2-Oxoglutarate + H+ + Thiamine diphosphate => CO2 + Succinate semialdehyde-thiamin diphosphate anion in the cytosol. 2-oxoglutarate decarboxylase (EC 4.1.1.71), encoded by WP_063051612.1.
- Isochorismate + Succinate semialdehyde-thiamin diphosphate anion => 2-Succinyl-6-hydroxy-2,4-cyclohexadiene-1-carboxylate + Pyruvate + Thiamine diphosphate in the cytosol. 2-succinyl-6-hydroxy-2,4-cyclohexadiene 1-carboxylate synthase, encoded by WP_063051612.1.
- 2-Succinyl-6-hydroxy-2,4-cyclohexadiene-1-carboxylate => H2O + O-Succinylbenzoate in the cytosol. O-succinylbenzoate-CoA synthase (EC 4.2.1.113), encoded by WP_063051931.1.
- ATP + Coenzyme A + O-Succinylbenzoate => AMP + Diphosphate + O-Succinylbenzoyl-CoA in the cytosol. O-succinylbenzoate-CoA ligase (EC 6.2.1.26), encoded by WP_063050292.1 or WP_063051616.1.
- O-Succinylbenzoyl-CoA => Coenzyme A + 1,4-Dihydroxy-2-naphthoate in the cytosol. Naphthoate synthase (EC 4.1.3.36), encoded by WP_063051615.1.
- ATP + L-Glutamate + TRNA (Glu) => AMP + L-Glutamyl-tRNA(Glu) + Diphosphate in the cytosol. Glutamyl-tRNA synthetase (EC 6.1.1.24), encoded by WP_063048276.1.
- L-Glutamyl-tRNA(Glu) + H+ + Nicotinamide adenine dinucleotide phosphate - reduced => L-Glutamate 1-semialdehyde + Nicotinamide adenine dinucleotide phosphate + TRNA (Glu) in the cytosol. Glutamyl-tRNA reductase (EC 1.2.1.70), encoded by WP_063051642.1.
- L-Glutamate 1-semialdehyde <=> 5-Amino-4-oxopentanoate in the cytosol. Glutamate-1-semialdehyde aminotransferase (EC 5.4.3.8), encoded by WP_063048388.1 or WP_063051629.1.
- 2 5-Amino-4-oxopentanoate => H+ + 2 H2O + Porphobilinogen in the cytosol. Porphobilinogen synthase (EC 4.2.1.24), encoded by WP_063051636.1.
- H2O + 4 Porphobilinogen => Hydroxymethylbilane + 4 Ammonium in the cytosol. Hydroxymethylbilane synthase (EC 4.3.1.8), encoded by WP_063051641.1.
- Hydroxymethylbilane => H2O + Uroporphyrinogen III in the cytosol. Uroporphyrinogen-III synthase (EC 4.2.1.75), encoded by WP_063051640.1.
- 2 S-Adenosyl-L-methionine + Uroporphyrinogen III => 2 S-Adenosyl-L-homocysteine + Dihydrosirohydrochlorin + H+ in the cytosol. Uroporphyrinogen methyltransferase (EC 2.1.1.107), encoded by WP_063050736.1.
- Dihydrosirohydrochlorin + Nicotinamide adenine dinucleotide => H+ + Nicotinamide adenine dinucleotide - reduced + Sirohydrochlorin in the cytosol. Sirohydrochlorin dehydrogenase (NAD) (EC 1.3.1.76), encoded by WP_063050736.1.
- Fe2+ + Sirohydrochlorin => 3 H+ + Siroheme in the cytosol. Sirohydrochlorin ferrochelatase (EC 4.99.1.4), encoded by WP_063050736.1.
- Dihydrosirohydrochlorin + Nicotinamide adenine dinucleotide => H+ + Nicotinamide adenine dinucleotide - reduced + Sirohydrochlorin 2 in the cytosol. SHCHD3, encoded by WP_063050736.1.
- 4 H+ + Uroporphyrinogen III => 4 CO2 + Coproporphyrinogen III in the cytosol. Uroporphyrinogen decarboxylase (uroporphyrinogen III) (EC 4.1.1.37), encoded by WP_063050129.1.
- Coproporphyrinogen III + 2 H+ + O2 => 2 CO2 + 2 H2O + Protoporphyrinogen IX in the cytosol. Coproporphyrinogen oxidase (O2 required) (EC 1.3.3.3), encoded by WP_084466534.1.
- 1.5 O2 + Protoporphyrinogen IX => 3 H2O + Protoporphyrin in the cytosol. Protoporphyrinogen oxidase (aerobic) (EC 1.3.3.4), encoded by WP_063050128.1 or WP_063051792.1.
- Fe2+ + Protoporphyrin => 2 H+ + Protoheme in the cytosol. Ferrochelatase (EC 4.99.1.1), encoded by WP_063051901.1.
- L-Glutamate + 2-Oxo-3-hydroxy-4-phosphobutanoate <=> 2-Oxoglutarate + O-Phospho-4-hydroxy-L-threonine in the cytosol. O-Phospho-4-hydroxy-L-threonine:2-oxoglutarate aminotransferase (EC 2.6.1.52), encoded by WP_063053218.1.
- H2O + O-Phospho-4-hydroxy-L-threonine => 4-Hydroxy-L-threonine + Phosphate in the cytosol. 4-Hydroxy-L-threonine synthase (EC 4.2.3.1), encoded by WP_063051819.1.
- 4-Hydroxy-L-threonine + ATP => ADP + H+ + O-Phospho-4-hydroxy-L-threonine in the cytosol. 4-Hydroxy-L-threonine kinase (EC 2.7.1), no gene assigned.
- 2-Demethylmenaquinol 8 + S-Adenosyl-L-methionine => S-Adenosyl-L-homocysteine + H+ + Menaquinol 8 in the cytosol. S-adenosylmethione:2-demthylmenaquinole methyltransferase (menaquinone 8) (EC 2.1.1.163), encoded by WP_063048897.1 or WP_063049096.1 or WP_063050503.1 or WP_063050669.1.
- 5-amino-1-(5-phospho-D-ribosyl)imidazole + H2O + Nicotinamide adenine dinucleotide => 4-Amino-2-methyl-5-phosphomethylpyrimidine + 2 Formate + 3 H+ + Nicotinamide adenine dinucleotide - reduced in the cytosol. 4-amino-2-methyl-5-phosphomethylpyrimidine synthetase, encoded by WP_063049761.1.
- 4-Amino-2-methyl-5-phosphomethylpyrimidine + ATP => 2-Methyl-4-amino-5-hydroxymethylpyrimidine diphosphate + ADP in the cytosol. Phosphomethylpyrimidine kinase (EC 2.7.4.7), encoded by WP_063048372.1 or WP_063049580.1.
- L-Aspartate + H+ => Beta-Alanine + CO2 in the cytosol. Aspartate 1-decarboxylase (EC 4.1.1.15), encoded by WP_040773236.1.
- Beta-Alanine + ATP + (R)-Pantoate => AMP + H+ + (R)-Pantothenate + Diphosphate in the cytosol. Pantothenate synthase (EC 6.3.2.1), encoded by WP_063049398.1.
- ATP + (R)-Pantothenate => D-4'-Phosphopantothenate + ADP + H+ in the cytosol. Pantothenate kinase (EC 2.7.1.33), encoded by WP_040864536.1 or WP_063051178.1.
- D-4'-Phosphopantothenate + CTP + L-Cysteine => N-((R)-4-Phosphopantothenoyl)-L-cysteine + CMP + H+ + Diphosphate in the cytosol. Phosphopantothenate-cysteine ligase (EC 6.3.2.5), encoded by WP_062973598.1 or WP_063053196.1.
- N-((R)-4-Phosphopantothenoyl)-L-cysteine + H+ => CO2 + Pantetheine 4'-phosphate in the cytosol. Phosphopantothenoylcysteine decarboxylase (EC 4.1.1.36), encoded by WP_062973598.1 or WP_063053196.1.
- ATP + H+ + Pantetheine 4'-phosphate => Dephospho-CoA + Diphosphate in the cytosol. Pantetheine-phosphate adenylyltransferase (EC 2.7.7.3), encoded by WP_062969864.1.
- ATP + Dephospho-CoA => ADP + Coenzyme A + H+ in the cytosol. Dephospho-CoA kinase (EC 2.7.1.24), encoded by WP_063050498.1.
- L-Aspartate + Fumarate => H+ + Iminoaspartate + Succinate in the cytosol. L-aspartate oxidase (EC 1.5.99), encoded by WP_063050549.1.
- Dihydroxyacetone phosphate + Iminoaspartate => 2 H2O + Phosphate + Quinolinate in the cytosol. Quinolinate synthase (EC 2.5.1.72), encoded by WP_063050550.1.
- 2 H+ + 5-Phospho-alpha-D-ribose 1-diphosphate + Quinolinate => CO2 + Nicotinate D-ribonucleotide + Diphosphate in the cytosol. Nicotinate-nucleotide diphosphorylase (carboxylating) (EC 2.4.2.19), encoded by WP_063050548.1.
- L-Cysteine + Dethiobiotin => L-Alanine + Biotin + 2 H+ in the cytosol. Biotin synthase (ala-L producing), encoded by WP_063050554.1.
- Dethiobiotin + 2 Sulfur <=> Biotin + Hydrogen sulfide in the cytosol. Biotin synthase (EC 2.8.1.6), encoded by WP_063050554.1.
- ATP + Cobinamide + H+ <=> Adenosyl cobinamide + Inorganic triphosphate in the cytosol. Cobinamide adenyltransferase (EC 2.5.1.17), encoded by WP_063050732.1.
- ATP + Cob(I)alamin + H+ <=> Adenosylcobalamin + Inorganic triphosphate in the cytosol. Cob(I)alamin adenosyltransferase (EC 2.5.1.17), encoded by WP_063050732.1.
- ATP + Cobinamide + H2O => Adenosyl cobinamide + Phosphate + Diphosphate in the cytosol. Cobinamide adenyltransferase, no gene assigned.
- ATP + Cob(I)alamin + H2O => Adenosylcobalamin + Phosphate + Diphosphate in the cytosol. Cob(I)alamin adenosyltransferase (EC 2.5.1.17), no gene assigned.
- D-Ribulose 5-phosphate => 3,4-dihydroxy-2-butanone 4-phosphate + Formate + H+ in the cytosol. 3,4-Dihydroxy-2-butanone-4-phosphate synthase (EC 4.1.99.12), encoded by WP_063050836.1 or WP_084466797.1.
- 4-(1-D-Ribitylamino)-5-aminouracil + 3,4-dihydroxy-2-butanone 4-phosphate => 6,7-Dimethyl-8-(1-D-ribityl)lumazine + 2 H2O + Phosphate in the cytosol. Riboflavin synthase (EC 2.5.1.78), encoded by WP_063053844.1 and WP_063053846.1.
- 2 6,7-Dimethyl-8-(1-D-ribityl)lumazine => 4-(1-D-Ribitylamino)-5-aminouracil + Riboflavin in the cytosol. Riboflavin synthase (EC 2.5.1.9), encoded by WP_063049049.1 or (WP_063053844.1 and WP_063053846.1).
- ATP + Riboflavin => ADP + FMN + H+ in the cytosol. Riboflavin kinase (EC 2.7.1.26), encoded by WP_051175376.1 or WP_063053317.1.
- ATP + FMN + H+ => Flavin adenine dinucleotide oxidized + Diphosphate in the cytosol. FMN adenylyltransferase (EC 2.7.7.2), encoded by WP_051175376.1.
- FMN + H+ + Nicotinamide adenine dinucleotide - reduced => Reduced FMN + Nicotinamide adenine dinucleotide in the cytosol. FMN reductase (EC 1.5.1.42), encoded by WP_063049278.1 or WP_063051265.1 or WP_063051400.1.
- FMN + H+ + Nicotinamide adenine dinucleotide phosphate - reduced => Reduced FMN + Nicotinamide adenine dinucleotide phosphate in the cytosol. FMN reductase (EC 1.5.1.39), encoded by WP_063051265.1 or WP_063051400.1.
- D-Erythrose 4-phosphate + H2O + Nicotinamide adenine dinucleotide <=> 4-Phospho-D-erythronate + 2 H+ + Nicotinamide adenine dinucleotide - reduced in the cytosol. Erythrose 4-phosphate dehydrogenase (EC 1.2.1.72), no gene assigned.
- 4-Phospho-D-erythronate + Nicotinamide adenine dinucleotide <=> H+ + Nicotinamide adenine dinucleotide - reduced + 2-Oxo-3-hydroxy-4-phosphobutanoate in the cytosol. Erythronate 4-phosphate (4per) dehydrogenase (EC 1.1.1.290), no gene assigned.
- ATP + GDP => AMP + H+ + Guanosine 3',5'-bis(diphosphate) in the cytosol. GDP diphosphokinase (EC 2.7.6.5), encoded by WP_063052312.1.
- H2O + Guanosine 3',5'-bis(diphosphate) => GDP + Diphosphate in the cytosol. Guanosine-3',5'-bis(diphosphate) 3'-diphosphatase (EC 3.1.7.2), encoded by WP_084467045.1.
- Oxidized glutathione + H+ + Nicotinamide adenine dinucleotide phosphate - reduced <=> 2 Reduced glutathione + Nicotinamide adenine dinucleotide phosphate in the cytosol. Glutathione oxidoreductase (EC 1.8.1.7), no gene assigned.
- Formaldehyde + Reduced glutathione <=> Hydroxymethylglutathione in the cytosol. Formaldehyde glutathione ligase (spontaneous) (EC 4.4.1.22), spontaneous (no gene).
- Hydroxymethylglutathione + Nicotinamide adenine dinucleotide <=> S-Formylglutathione + H+ + Nicotinamide adenine dinucleotide - reduced in the cytosol. Formaldehyde dehydrogenase (EC 1.1.1, 1.1.1.284), encoded by WP_063049103.1.
- S-Formylglutathione + H2O => Formate + Reduced glutathione + H+ in the cytosol. S-Formylglutathione hydralase (EC 3.1.2.12), encoded by WP_063048303.1 or WP_063048345.1 or WP_063051880.1.
- GTP + H2O => 2-Amino-4-hydroxy-6-(erythro-1,2,3-trihydroxypropyl)dihydropteridine triphosphate + Formate + H+ in the cytosol. GTP cyclohydrolase I (EC 3.5.4.16), encoded by WP_063049402.1 or WP_084466644.1.
- 2-Amino-4-hydroxy-6-(erythro-1,2,3-trihydroxypropyl)dihydropteridine triphosphate + H2O => Dihydroneopterin monophosphate + H+ + Diphosphate in the cytosol. Dihydroneopterin triphosphate pyrophosphatase (EC 3.6.1.67), encoded by WP_063048703.1 or WP_063049161.1 or WP_063049458.1 or WP_063052614.1 or WP_063053712.1.
- Dihydroneopterin monophosphate + H2O => Dihydroneopterin + Phosphate in the cytosol. Dihydroneopterin monophosphate dephosphorylase (EC 3.6.1.-), encoded by WP_063048703.1 or WP_063052031.1 or WP_084466696.1.
- Dihydroneopterin <=> 6-hydroxymethyl dihydropterin + Glycolaldehyde in the cytosol. Dihydroneopterin aldolase reversible (EC 4.1.2.25), encoded by WP_084466564.1.
- 6-hydroxymethyl dihydropterin + ATP => 6-hydroxymethyl-dihydropterin pyrophosphate + AMP + H+ in the cytosol. 6-hydroxymethyl-dihydropterin pyrophosphokinase (EC 2.7.6.3), no gene assigned.
- GTP + 3 H2O => 2,5-Diamino-6-(ribosylamino)-4-(3H)-pyrimidinone 5'-phosphate + Formate + 2 H+ + Diphosphate in the cytosol. GTP cyclohydrolase II (25drapp) (EC 3.5.4.25), encoded by WP_063050836.1.
- 2,5-Diamino-6-(ribosylamino)-4-(3H)-pyrimidinone 5'-phosphate + H+ + H2O => 5-Amino-6-(5'-phosphoribosylamino)uracil + Ammonium in the cytosol. Diaminohydroxyphosphoribosylaminopryrimidine deaminase (25drapp) (EC 3.5.4.26), no gene assigned.
- 5-Amino-6-(5'-phosphoribosylamino)uracil + H+ + Nicotinamide adenine dinucleotide phosphate - reduced => 5-Amino-6-(5'-phosphoribitylamino)uracil + Nicotinamide adenine dinucleotide phosphate in the cytosol. 5-amino-6-(5-phosphoribosylamino)uracil reductase (EC 1.1.1.193), encoded by WP_063050122.1.
- 5-Amino-6-(5'-phosphoribitylamino)uracil + H2O => 4-(1-D-Ribitylamino)-5-aminouracil + Phosphate in the cytosol. Pyrimidine phosphatase (EC 3.1.3.-), no gene assigned.
- ATP + GTP => AMP + Guanosine 3'-diphosphate 5'-triphosphate + H+ in the cytosol. GTP diphosphokinase (EC 2.7.6.5), encoded by WP_063050075.1 or WP_063052312.1.
- Guanosine 3'-diphosphate 5'-triphosphate + H2O => GTP + Diphosphate in the cytosol. Guanosine 3'-diphosphate 5'-triphosphate 3'-diphosphatase (EC 3.1.7.2), encoded by WP_084467045.1.
- Guanosine 3'-diphosphate 5'-triphosphate + H2O => H+ + Phosphate + Guanosine 3',5'-bis(diphosphate) in the cytosol. Guanosine-5'-triphosphate,3'-diphosphate diphosphatase (EC 3.6.1.40), encoded by WP_063051203.1.
- 4-Amino-5-hydroxymethyl-2-methylpyrimidine + ATP => 4-Amino-2-methyl-5-phosphomethylpyrimidine + ADP + H+ in the cytosol. Hydroxymethylpyrimidine kinase (ATP) (EC 2.7.1.49), encoded by WP_063048372.1 or WP_063049580.1.
- Chorismate <=> Isochorismate in the cytosol. Isochorismate synthase (EC 5.4.4.2), encoded by WP_063052732.1.
- H2O + Isochorismate => 2,3-Dihydro-2,3-dihydroxybenzoate + Pyruvate in the cytosol. Isochorismatase (EC 3.3.2.1), no gene assigned.
- 2,3-Dihydro-2,3-dihydroxybenzoate + Nicotinamide adenine dinucleotide <=> 2,3-Dihydroxybenzoate + H+ + Nicotinamide adenine dinucleotide - reduced in the cytosol. 2,3-dihydro-2,3-dihydroxybenzoate dehydrogenase (EC 1.3.1.28), encoded by WP_084466551.1.
- 2,3-Dihydroxybenzoate + ATP + H+ => (2,3-Dihydroxybenzoyl)adenylate + Diphosphate in the cytosol. 2,3-dihydroxybenzoate adenylate synthase (EC 2.7.7.58), encoded by WP_063053933.1.
- 3 (2,3-Dihydroxybenzoyl)adenylate + 3 L-seryl-AMP => 6 AMP + Enterochelin + 9 H+ in the cytosol. Enterochelin synthase, encoded by WP_063053261.1 or WP_063053428.1.
- 3 (2,3-Dihydroxybenzoyl)adenylate + 3 L-seryl-AMP => 6 AMP + Enterochelin + 6 H+ in the cytosol. Enterochelin synthase, encoded by WP_063053428.1.
- 3-Methyl-2-oxobutanoate + H2O + 5,10-Methylenetetrahydrofolate => 2-Dehydropantoate + 5,6,7,8-Tetrahydrofolate in the cytosol. 3-methyl-2-oxobutanoate hydroxymethyltransferase (EC 2.1.2.11), encoded by WP_063049057.1.
- 2-Dehydropantoate + H+ + Nicotinamide adenine dinucleotide phosphate - reduced => Nicotinamide adenine dinucleotide phosphate + (R)-Pantoate in the cytosol. 2-dehydropantoate 2-reductase (EC 1.1.1.169), encoded by WP_063053868.1.
- H2O + Nicotinamide adenine dinucleotide => AMP + 2 H+ + NMN in the cytosol. NAD diphosphatase (EC 3.6.1.9), encoded by WP_063048571.1 or WP_063052210.1.
- ATP + H+ + NMN => Nicotinamide adenine dinucleotide + Diphosphate in the cytosol. Nicotinamide-nucleotide adenylyltransferase (EC 2.7.7.18), encoded by WP_063048525.1.
- ATP + Nicotinamide adenine dinucleotide => ADP + H+ + Nicotinamide adenine dinucleotide phosphate in the cytosol. NAD kinase (EC 2.7.1.23), encoded by WP_063053705.1.
- H2O + Nicotinamide adenine dinucleotide => ADPribose + H+ + Nicotinamide in the cytosol. NAD nucleosidase (EC 3.5.1.-), no gene assigned.
- H2O + Nicotinamide => Nicotinate + Ammonium in the cytosol. Nicotinamidase (EC 3.5.1.19), encoded by WP_063050827.1 or WP_063051460.1.
- ATP + H2O + Nicotinate + 5-Phospho-alpha-D-ribose 1-diphosphate => ADP + Nicotinate D-ribonucleotide + Phosphate + Diphosphate in the cytosol. Nicotinic acid mononucleotide pyrophosphorylase (EC 6.3.4.21), encoded by WP_063051458.1.
- ATP + Deamino-NAD+ + Ammonium => AMP + H+ + Nicotinamide adenine dinucleotide + Diphosphate in the cytosol. NAD synthase (nh3) (EC 6.3.1.5), encoded by WP_063048618.1.
- ATP + N Ribosylnicotinamide C11H15N2O5 => ADP + H+ + NMN in the cytosol. Ribosylnicotinamide kinase (EC 2.7.1.22), encoded by WP_063048944.1.
- ATP + H+ + L-Serine <=> Diphosphate + L-seryl-AMP in the cytosol. (L-seryl)adenylate synthase, encoded by WP_084467160.1.

Genes: WP_063051819.1, WP_063052324.1, WP_063053667.1, WP_084466789.1, WP_063050392.1, WP_084466788.1, WP_063048897.1, WP_063049096.1, WP_063050503.1, WP_063050669.1, WP_063048439.1, WP_063049761.1, WP_063050122.1, WP_040773236.1, WP_063050549.1, WP_063050554.1, WP_063050732.1, WP_063052630.1, WP_084466534.1, WP_063050836.1, WP_084466797.1, WP_084466551.1, WP_063053933.1, WP_063052894.1, WP_063053966.1, WP_063051619.1, WP_084466564.1, WP_063050911.1, WP_063051102.1, WP_063052522.1, WP_063054037.1, WP_040866056.1, WP_063051223.1, WP_063048703.1, WP_063052031.1, WP_084466696.1, WP_063049161.1, WP_063049458.1, WP_063052614.1, WP_063053712.1, WP_063050498.1, WP_063053868.1, WP_063050692.1, WP_063050131.1, WP_063053261.1, WP_063053428.1, WP_063049103.1, WP_063051901.1, WP_051175376.1, WP_063049278.1, WP_063051265.1, WP_063051400.1, WP_063048388.1, WP_063051629.1, WP_063052312.1, WP_084467045.1, WP_063051642.1, WP_063048276.1, WP_062972490.1, WP_084466854.1, WP_063049402.1, WP_084466644.1, WP_063051203.1, WP_063050075.1, WP_063051641.1, WP_063048372.1, WP_063049580.1, WP_063049608.1, WP_063052732.1, WP_063050450.1, WP_063053877.1, WP_063050694.1, WP_062968866.1, WP_063049377.1, WP_063049057.1, WP_063048571.1, WP_063052210.1, WP_063053705.1, WP_063048618.1, WP_063051458.1, WP_063048525.1, WP_063050827.1, WP_063051460.1, WP_063050548.1, WP_063051615.1, WP_063051694.1, WP_063053218.1, WP_063051612.1, WP_063049398.1, WP_063053215.1, WP_040864536.1, WP_063051178.1, WP_063051636.1, WP_062973598.1, WP_063053196.1, WP_063050128.1, WP_063051792.1, WP_062969864.1, WP_084466401.1, WP_063050550.1, WP_063053317.1, WP_063053844.1, WP_063053846.1, WP_063049049.1, WP_063048944.1, WP_084467160.1, WP_063048303.1, WP_063048345.1, WP_063051880.1, WP_063050736.1, WP_063050292.1, WP_063051616.1, WP_063051931.1, WP_040870696.1, WP_063049600.1, WP_063049601.1, WP_063050632.1, WP_063049602.1, WP_063051640.1, WP_063050129.1